Folate Metabolism in Desulfitobacterium metallireducens DSM 15288 853 15A
Subsystem of EMBL GEMs Desulfitobacterium metallireducens DSM 15288 853 15A, a genome-scale metabolic model of Desulfitobacterium metallireducens DSM 15288 853 15A. It holds 9 reactions and 9 genes.
The model file names no subsystems; reactions are grouped by the subsystem or pathway that their identifiers have in BiGG, VMH, KEGG or MetaCyc, so a group may be only a fragment of its pathway.

1. Folate reductase, EC 1.5.1.3
   NADPH + Folate => 7,8-Dihydrofolate + NADP+  (cytosol)
   Genes: WP_006719075.1

2. Formate-tetrahydrofolate ligase, EC 6.3.4.3
   ATP + Formate + 5,6,7,8-Tetrahydrofolate => 10-Formyltetrahydrofolate + ADP + Phosphate  (cytosol)
   Genes: WP_006717564.1

3. Methenyltetrahydrofolate cyclohydrolase, EC 3.5.4.9
   H2O + 5,10-Methenyltetrahydrofolate <=> 10-Formyltetrahydrofolate + H+  (cytosol)
   Genes: WP_006716090.1 or WP_006716091.1 or WP_006717564.1

4. Glycolaldehyde dehydrogenase, EC 1.2.1.21
   Glycolaldehyde + H2O + NAD+ => Glycolate + 2 H+ + NADH  (cytosol)
   Genes: WP_006718493.1

5. 2-amino-4-hydroxy-6-hydroxymethyldihydropteridine diphosphokinase
   ATP + 2 Amino 4 hydroxy 6 hydroxymethyl 7 8 dihydropteridine => AMP + H+ + 2 Amino 4 hydroxy 6 hydroxymethyl 7 8 dihydropteridine diphosphate  (cytosol)
   Genes: WP_006717558.1

6. Dihydropteroate synthase, EC 2.5.1.15
   4-Aminobenzoate + 2 Amino 4 hydroxy 6 hydroxymethyl 7 8 dihydropteridine diphosphate => Dihydropteroate + Diphosphate  (cytosol)
   Genes: WP_006717561.1

7. Methylenetetrahydrofolate dehydrogenase (NADP), EC 1.5.1.5
   5,10-Methylenetetrahydrofolate + NADP+ <=> 5,10-Methenyltetrahydrofolate + NADPH  (cytosol)
   Genes: WP_006716090.1

8. Methylenetetrahydrofolate dehydrogenase  NAD, EC 1.5.1.15
   5,10-Methylenetetrahydrofolate + NAD+ => 5,10-Methenyltetrahydrofolate + NADH  (cytosol)
   Genes: WP_006716090.1

9. 5 10 methylenetetrahydrofolatereductase  NADPH, EC 1.5.1.20
   2 H+ + 5,10-Methylenetetrahydrofolate + NADPH => 5-Methyltetrahydrofolate + NADP+  (cytosol)
   Genes: WP_006715227.1 or WP_006717638.1